Organism: Castanea mollissima
Source: PlantRegMap

Genes with the motif in their promoter (428):
augustus_masked-scaffold00095-abinit-gene-1.7, augustus_masked-scaffold00100-abinit-gene-1.3, augustus_masked-scaffold00485-abinit-gene-0.6, augustus_masked-scaffold01571-abinit-gene-0.0, augustus_masked-scaffold02028-abinit-gene-0.3, augustus_masked-scaffold02233-abinit-gene-0.5, augustus_masked-scaffold02269-abinit-gene-0.2, augustus_masked-scaffold02427-abinit-gene-0.8, augustus_masked-scaffold02561-abinit-gene-0.4, augustus_masked-scaffold02979-abinit-gene-0.9, augustus_masked-scaffold04339-abinit-gene-0.3, augustus_masked-scaffold04478-abinit-gene-0.3, augustus_masked-scaffold04515-abinit-gene-0.2, augustus_masked-scaffold04636-abinit-gene-0.6, augustus_masked-scaffold05182-abinit-gene-0.9, augustus_masked-scaffold05325-abinit-gene-0.4, augustus_masked-scaffold05360-abinit-gene-0.4, augustus_masked-scaffold06368-abinit-gene-0.7, augustus_masked-scaffold08578-abinit-gene-0.2, augustus_masked-scaffold09353-abinit-gene-0.1, augustus_masked-scaffold11237-abinit-gene-0.2, augustus_masked-scaffold11284-abinit-gene-0.0, augustus_masked-scaffold11986-abinit-gene-0.0, augustus_masked-scaffold12641-abinit-gene-0.4, augustus_masked-scaffold13305-abinit-gene-0.2,
augustus_masked-scaffold17786-abinit-gene-0.0, augustus_masked-scaffold19375-abinit-gene-0.0, augustus_masked-scaffold19545-abinit-gene-0.0, augustus_masked-scaffold19767-abinit-gene-0.0, augustus_masked-scaffold20533-abinit-gene-0.0, augustus_masked-scaffold26023-abinit-gene-0.0, augustus_masked-scaffold26478-abinit-gene-0.2, augustus_masked-scaffold27167-abinit-gene-0.0, augustus_masked-scaffold32540-abinit-gene-0.0, augustus_masked-scaffold32815-abinit-gene-0.0, augustus_masked-scaffold41151-abinit-gene-0.0, g10066, g10130, g10131, g10338, g10605, g1068, g1069, g10760, g10996, g11393, g11466, g12224, g12253, g1226,
g12329, g12527, g12735, g12816, g12957, g13142, g13172, g13266, g1330, g13759, g13873, g13950, g14822, g14885, g15155, g15525, g15705, g15709, g1579, g15934, g16256, g16363, g16515, g16572, g1703,
g17562, g18481, g18487, g18825, g19267, g19598, g19599, g19900, g20521, g20542, g20643, g20685, g20763, g20847, g20909, g2146, g21836, g22595, g23108, g2329, g23467, g2348, g23480, g23573, g23662,
g23703, g23816, g24141, g24344, g24386, g24471, g24482, g24753, g24871, g24893, g24904, g25994, g26010, g26099, g26683, g26771, g27035, g27042, g27290, g27322, g27729, g27806, g28085, g28560, g28586,
g28587, g28622, g2874, g28767, g28785, g29153, g29206, g29305, g29624, g3001, g30356, g30371, g30724, g31190, g31227, g31366, g31376, g31600, g31913, g32358, g32610, g3276, g33137, g33163, g33276,
g33333, g33742, g33825, g33980, g34090, g3436, g34465, g34772, g34868, g34890, g35086, g35121, g35156, g35456, g35483, g35815, g36587, g36901, g37070, g37119, g37889, g38106, g38182, g38565, g38734,
g38832, g39125, g39311, g39435, g3945, g39541, g39848, g3998, g40426, g40444, g40912, g41131, g41854, g41943, g43166, g4324, g43440, g43749, g43821, g43887, g44152, g44585, g44603, g44940, g45333,
g45500, g45501, g47401, g47480, g47800, g47801, g48361, g4894, g49099, g49838, g49865, g49866, g49947, g50174, g50369, g50521, g50627, g50747, g51441, g51490, g51564, g51720, g52110, g52173, g52465,
g52813, g53229, g53631, g54023, g5425, g54568, g55130, g55259, g55403, g55503, g55976, g56399, g56494, g56893, g57461, g57481, g57585, g57690, g58453, g58642, g5871, g58909, g58974, g5914, g59174,
g59471, g59499, g59718, g59740, g59792, g60458, g60603, g60888, g6149, g61636, g625, g62701, g62997, g63551, g63710, g63848, g63958, g64319, g64320, g64763, g64935, g65047, g65093, g65726, g65847,
g65850, g66224, g66342, g66887, g6707, g67179, g67709, g68005, g68957, g69047, g69256, g69623, g70356, g70572, g71278, g71415, g72200, g72360, g72520, g7270, g72879, g73320, g7362, g73810, g74902,
g75028, g75489, g75608, g75777, g75919, g76112, g76200, g76264, g76522, g76563, g76661, g76813, g77041, g7711, g77869, g77870, g78336, g7834, g79048, g79263, g79358, g79603, g79839, g80041, g8012,
g80295, g80343, g80344, g8082, g8094, g8361, g843, g857, g8708, g88, g9195, g9197, g9204, g9266, maker-scaffold00051-snap-gene-1.46, maker-scaffold00101-augustus-gene-1.37, maker-scaffold00124-snap-gene-1.27, maker-scaffold00149-snap-gene-1.36, maker-scaffold00386-augustus-gene-0.20, maker-scaffold00580-snap-gene-0.33, maker-scaffold00587-snap-gene-0.44, maker-scaffold00595-augustus-gene-0.24, maker-scaffold00640-snap-gene-0.55, maker-scaffold00710-augustus-gene-0.45, maker-scaffold00866-snap-gene-0.45,
maker-scaffold01049-augustus-gene-0.36, maker-scaffold01313-augustus-gene-0.43, maker-scaffold01320-snap-gene-0.40, maker-scaffold01404-augustus-gene-0.43, maker-scaffold01802-augustus-gene-0.21, maker-scaffold01821-augustus-gene-0.18, maker-scaffold02148-snap-gene-0.33, maker-scaffold02164-augustus-gene-0.12, maker-scaffold02246-snap-gene-0.23, maker-scaffold02382-augustus-gene-0.24, maker-scaffold02403-snap-gene-0.27, maker-scaffold02535-snap-gene-0.28, maker-scaffold02814-augustus-gene-0.15, maker-scaffold02881-augustus-gene-0.25, maker-scaffold02962-augustus-gene-0.23, maker-scaffold03061-augustus-gene-0.19, maker-scaffold03295-augustus-gene-0.20, maker-scaffold03766-snap-gene-0.26, maker-scaffold03813-augustus-gene-0.19, maker-scaffold03924-snap-gene-0.31, maker-scaffold04058-augustus-gene-0.21, maker-scaffold04067-snap-gene-0.17, maker-scaffold04232-snap-gene-0.21, maker-scaffold04316-snap-gene-0.19, maker-scaffold04333-augustus-gene-0.12,
maker-scaffold04655-augustus-gene-0.19, maker-scaffold04701-snap-gene-0.16, maker-scaffold04775-augustus-gene-0.15, maker-scaffold05042-augustus-gene-0.7, maker-scaffold05139-augustus-gene-0.5, maker-scaffold05180-augustus-gene-0.8, maker-scaffold05417-snap-gene-0.18, maker-scaffold05506-augustus-gene-0.8, maker-scaffold05694-snap-gene-0.22, maker-scaffold05819-augustus-gene-0.14, maker-scaffold06381-augustus-gene-0.14, maker-scaffold06594-snap-gene-0.24, maker-scaffold06866-augustus-gene-0.16, maker-scaffold07302-augustus-gene-0.9, maker-scaffold07854-snap-gene-0.22, maker-scaffold07854-snap-gene-0.23, maker-scaffold08790-snap-gene-0.15, maker-scaffold08797-augustus-gene-0.7, maker-scaffold10405-snap-gene-0.10, maker-scaffold10657-snap-gene-0.6, maker-scaffold10891-snap-gene-0.7, maker-scaffold11071-augustus-gene-0.9, maker-scaffold11346-snap-gene-0.7, maker-scaffold11453-augustus-gene-0.9, maker-scaffold11697-augustus-gene-0.5,
maker-scaffold11939-snap-gene-0.10, maker-scaffold12357-augustus-gene-0.7, maker-scaffold12535-snap-gene-0.10, maker-scaffold12883-snap-gene-0.3, maker-scaffold16407-snap-gene-0.5, maker-scaffold16419-snap-gene-0.8, maker-scaffold16862-snap-gene-0.5, maker-scaffold18367-augustus-gene-0.6, maker-scaffold18723-augustus-gene-0.2, maker-scaffold18894-snap-gene-0.3, maker-scaffold20015-augustus-gene-0.4, maker-scaffold23218-augustus-gene-0.1, maker-scaffold26478-snap-gene-0.9, maker-scaffold29388-augustus-gene-0.4, maker-scaffold30869-snap-gene-0.5, maker-scaffold32033-snap-gene-0.9, snap_masked-scaffold00252-abinit-gene-0.36, snap_masked-scaffold01015-abinit-gene-0.28, snap_masked-scaffold01585-abinit-gene-0.19, snap_masked-scaffold02329-abinit-gene-0.10, snap_masked-scaffold02353-abinit-gene-0.25, snap_masked-scaffold03636-abinit-gene-0.10, snap_masked-scaffold03668-abinit-gene-0.8, snap_masked-scaffold03938-abinit-gene-0.11, snap_masked-scaffold09537-abinit-gene-0.4,
snap_masked-scaffold13914-abinit-gene-0.6, snap_masked-scaffold14231-abinit-gene-0.0, snap_masked-scaffold17693-abinit-gene-0.2

Regulon: maker-scaffold02060-augustus-gene-0.31 targets
